# Nucleotide metabolism > deoxynucleotides

Organism: Chlamydomonas reinhardtii
Source: MapMan bin assignment (PLAZA 5.0)

Nucleotide metabolism > deoxynucleotides > biosynthesis (4):
- CHLRE_12g509400v5 (uncharacterized protein)
- CHLRE_17g715900v5 (uncharacterized protein)
- CHLRE_12g492950v5 (uncharacterized protein)
- CHLRE_12g491050v5 (uncharacterized protein)

Nucleotide metabolism > deoxynucleotides > salvage pathway (6):
CHLRE_16g650550v5, CHLRE_03g192600v5, CHLRE_02g095350v5, CHLRE_07g325734v5, CHLRE_03g190800v5, CHLRE_03g190750v5

Nucleotide metabolism > deoxynucleotides > catabolism (4):
- CHLRE_03g191500v5 (uncharacterized protein)
- CHLRE_19g750897v5 (uncharacterized protein)
- CHLRE_09g409801v5 (uncharacterized protein)
- CHLRE_16g667850v5 (dUTP pyrophosphatase)

Identifier: 6.3
Parent bin: Nucleotide metabolism
Child terms with annotated genes: Nucleotide metabolism > deoxynucleotides > biosynthesis (4); Nucleotide metabolism > deoxynucleotides > salvage pathway (6); Nucleotide metabolism > deoxynucleotides > catabolism (4)
